EMBL GEMs Clostridium akagii DSM 12554, a genome-scale metabolic model of Clostridium akagii DSM 12554: subsystems with one or two reactions
The model file names no subsystems; reactions are grouped by the subsystem or pathway that their identifiers have in BiGG, VMH, KEGG or MetaCyc, so a group may be only a fragment of its pathway.

Benzoate degradation
1. 3-oxoadipyl-CoA thiolase, EC 2.3.1.174
   Coenzyme A + 3-Oxoadipyl-CoA => Acetyl-CoA + Succinyl-CoA  (cytosol)
   Genes: WP_026882104.1

Urea cycle and metabolism of amino groups
1. 4-Aminobutyraldehyde:NAD+ oxidoreductase, EC 1.2.1.3
   4-Aminobutanal + H2O + Nicotinamide adenine dinucleotide phosphate => 4-Aminobutanoate + 2 H+ + Nicotinamide adenine dinucleotide phosphate - reduced  (cytosol)
   Genes: WP_026883053.1

Fatty Acid Degradation
1. Acyl-CoA dehydrogenase (butanoyl-CoA), EC 1.3.99.2
   Crotonoyl-CoA + H+ + Nicotinamide adenine dinucleotide - reduced => Butanoyl-CoA + Nicotinamide adenine dinucleotide  (cytosol)
   Genes: WP_026884183.1 or WP_084156391.1
2. Acyl-CoA dehydrogenase (hexanoyl-CoA), EC 1.3.1.44
   H+ + Trans-Hex-2-enoyl-CoA + Nicotinamide adenine dinucleotide - reduced => Hexanoyl-CoA (n-C6:0CoA) + Nicotinamide adenine dinucleotide  (cytosol)
   Genes: WP_026884183.1 or WP_084156391.1

Vitamins & Cofactor Biosynthesis
1. [acyl-carrier-protein] phosphodiesterase, EC 3.1.4.14
   Acyl carrier protein + H2O => Apoprotein + H+ + Pantetheine 4'-phosphate  (cytosol)
   Genes: WP_051624135.1

Pyruvate Met
1. Acylphosphatase (2), EC 3.6.1.7
   Acetyl phosphate + H2O => Acetate + H+ + Phosphate  (cytosol)
   Genes: WP_026881178.1

IMP Biosynthesis
1. Phosphoribosylaminoimidazole carboxylase, EC 4.1.1.21
   5-amino-1-(5-phospho-D-ribosyl)imidazole + CO2 <=> 5-amino-1-(5-phospho-D-ribosyl)imidazole-4-carboxylate + H+  (cytosol)
   Genes: WP_026884800.1

Stickland Reaction
1. D-alanine transaminase, EC 2.6.1.21
   2-Oxoglutarate + D-Alanine <=> D-Glutamate + Pyruvate  (cytosol)
   Genes: WP_026883972.1

Purine metabolism
1. Allantoin transport in via proton symport
   Allantoin [extracellular space] + H+ [extracellular space] <=> Allantoin [cytosol] + H+ [cytosol]
   Genes: WP_026881671.1
2. Nucleoside diphosphate kinase  ATPIDP, EC 2.7.4.6
   ATP + IDP => ADP + ITP  (cytosol)
   Genes: WP_026882868.1

Phenylalanine, tyrosine and tryptophan biosynthesis
1. Anthranilate synthase 2, EC 4.1.3.27
   Chorismate + Ammonium => Anthranilate + H+ + H2O + Pyruvate  (cytosol)
   Genes: WP_026881621.1 and WP_026881622.1

Urea cycle/amino group metabolism
1. Arginase, EC 3.5.3.1
   L-Arginine + H2O => Ornithine + Urea  (cytosol)
   Genes: WP_026882814.1

Alanine, aspartate and glutamate metabolism
1. Aspartate 4-decarboxylase, EC 4.1.1.12
   L-Aspartate + H+ => L-Alanine + CO2  (cytosol)
   Genes: WP_026884570.1

Glycine, serine and threonine metabolism
1. Betaine-aldehyde dehydrogenase, EC 1.2.1.8
   Betaine aldehyde + H2O + Nicotinamide adenine dinucleotide => Glycine betaine + 2 H+ + Nicotinamide adenine dinucleotide - reduced  (cytosol)
   Genes: WP_035795822.1

Alternate Carbon and Nitrogen source, Amines and Polyamines Metabolism
1. Betaine-aldehyde dehydrogenase, EC 1.2.1.8
   Betaine aldehyde + H2O + Nicotinamide adenine dinucleotide phosphate => Glycine betaine + 2 H+ + Nicotinamide adenine dinucleotide phosphate - reduced  (cytosol)
   Genes: WP_035795822.1

Other Amino Acid Metabolism
1. Choline dehydrogenase, EC 1.1.1.1
   Choline + Nicotinamide adenine dinucleotide => Betaine aldehyde + H+ + Nicotinamide adenine dinucleotide - reduced  (cytosol)
   Genes: WP_026884551.1

cyanophycin metabolism
1. Cyanophycinase
   2 H2O + Cyanophycin (multi-Larginyl-poli [L--aspartic acid]) polimer (n+2) => L-Arginine + L-Aspartate + Cyanophycin (multi-Larginyl-poli [L--aspartic acid]) polimer (n)  (cytosol)
   Genes: WP_026884571.1
2. Cyanophycin sinthetase
   L-Arginine + L-Aspartate + 2 ATP + Cyanophycin (multi-Larginyl-poli [L--aspartic acid]) polimer (n) => 2 ADP + 2 H+ + 2 Phosphate + Cyanophycin (multi-Larginyl-poli [L--aspartic acid]) polimer (n+2)  (cytosol)
   Genes: WP_026884572.1

Folate biosynthesis
1. Dihydroneopterin aldolase
   Dihydroneopterin => Glycolaldehyde + 2 Amino 4 hydroxy 6 hydroxymethyl 7 8 dihydropteridine  (cytosol)
   Genes: WP_051624173.1
2. Dihydropteroate synthase
   4-Aminobenzoate + 2 Amino 4 hydroxy 6 hydroxymethyl 7 8 dihydropteridine => Dihydropteroate + H2O  (cytosol)
   Genes: WP_026882795.1

Phenylacetyl-CoA pathway
1. 1,2-Dihydroxy-1,2-dihydrophenylacetyl-CoA Hydratase/Isomerase/Ketothiolase complex
   Coenzyme A + 2 H2O + 1,2-Dihydroxy-1,2-dihydrophenylacetyl-CoA => (3S)-3-Hydroxyadipyl-CoA + Acetyl-CoA + H+ + H2  (cytosol)

4 hydroxyphenylacetate catabolism
1. 3 4 dihydroxyphenylacetate 2 3 dioxygenase, EC 1.13.11.15
   O2 + 3-4-Dihydroxyphenylacetate => H+ + 2-Hydroxy-5-carboxymethylmuconate-Semialdehyde  (cytosol)
2. 5 carboxy 2 oxohept 3 enedioate decarboxylation
   H+ + 5-Carboxy-2-oxohept-3-enedioate => CO2 + 2-Hydroxyhepta-2-4-dienedioate  (cytosol)
   Genes: WP_026882888.1

Riboflavin metabolism
1. GTP cyclohydrolase II
   GTP + 3 H2O => Formate + 2 H+ + Diphosphate + 2 5 Diamino 6 hydroxy 4 5 phosphoribosylamino pyrimidine  (cytosol)
   Genes: WP_026881911.1
2. Diaminohydroxyphosphoribosylaminopyrimidine deaminase
   H+ + H2O + 2 5 Diamino 6 hydroxy 4 5 phosphoribosylamino pyrimidine => 5-Amino-6-(5'-phosphoribosylamino)uracil + Ammonium  (cytosol)
   Genes: WP_051624104.1

Pyrimidine catabolism
1. Dihydrouracil dehydrogenase (NADP), EC 1.3.1.2
   5,6-dihydrouracil + Nicotinamide adenine dinucleotide phosphate <=> H+ + Nicotinamide adenine dinucleotide phosphate - reduced + Uracil  (cytosol)
   Genes: WP_026881674.1

Fatty acid activation
1. Fatty acid  CoA ligase  hexadecanoate, EC 6.2.1.3
   ATP + Coenzyme A + Hexadecanoate (n-C16:0) => AMP + Palmitoyl-CoA (n-C16:0CoA) + Diphosphate  (cytosol)
   Genes: WP_026882933.1 or WP_026883322.1
2. Fatty-acid--CoA ligase (octanoate), EC 6.2.1.3
   ATP + Coenzyme A + Octanoate (n-C8:0) => AMP + Octanoyl-CoA (n-C8:0CoA) + Diphosphate  (cytosol)
   Genes: WP_026883322.1

Fatty acid synthesis
1. Fatty acid biosynthesis (n-C20:0)
   3 H+ + Malonyl-[acyl-carrier protein] + 2 Nicotinamide adenine dinucleotide phosphate - reduced + Octadecanoyl-ACP (n-C18:0ACP) => Acyl carrier protein + CO2 + H2O + 2 Nicotinamide adenine dinucleotide phosphate + Eicosanoyl-ACP (n-C20:0)  (cytosol)

Phosphate and sulfur
1. FmnRD dependent monooxygenase  methanesulfonate
   Methanesulfonate + O2 + Flavin mononucleotide reduced => Formaldehyde + FMN + H+ + H2O + Sulfite  (cytosol)
2. Sulfite reductase  NADPH2, EC 1.8.1.2
   4 H+ + 3 Nicotinamide adenine dinucleotide phosphate - reduced + Sulfite => 3 H2O + Hydrogen sulfide + 3 Nicotinamide adenine dinucleotide phosphate  (cytosol)
   Genes: WP_026884565.1

Membrane bioenergetics
1. FMN reductase  NADPH dependent
   FMN + H+ + Nicotinamide adenine dinucleotide phosphate - reduced => Nicotinamide adenine dinucleotide phosphate + Flavin mononucleotide reduced  (cytosol)
   Genes: WP_026884925.1

Glycolysis
1. GADktpp, EC 1.1.99.3
   Flavin adenine dinucleotide oxidized [cytosol] + D-Gluconate [periplasm] <=> Flavin adenine dinucleotide reduced [cytosol] + 2-Dehydro-D-gluconate [periplasm]

Glucan Metabolism
1. Glucan hydrolysis by beta-1,4- and beta-1,3 glucosidase
   3 H2O + Beta-1,3/1,4-glucan (Barley, n=4, Glc beta1->3,4 Glc) => 4 D-Glucose  (cytosol)
   Genes: WP_026883806.1
2. Glucan hydrolysis by beta-1,4- and beta-1,3 glucosidase
   5 H2O + Beta-1,3/1,4-glucan (Barley, n=6, Glc beta1->3,4 Glc) => 6 D-Glucose  (cytosol)
   Genes: WP_026883806.1

Putative Transporters
1. 4-aminobutyrate/glutamate antiport
   4-Aminobutanoate [cytosol] + L-Glutamate [extracellular space] <=> L-Glutamate [cytosol] + 4-Aminobutanoate [extracellular space]

Glutathione metabolism
1. Glutathione peridoxase, EC 1.11.1.9
   2 Reduced glutathione + Hydrogen peroxide => Oxidized glutathione + 2 H2O  (cytosol)
   Genes: WP_026882590.1

Nitrite metabolism
1. Hydroxylamine reductase, EC 1.7.99.1
   2 H+ + Nicotinamide adenine dinucleotide - reduced + Hydroxylamine => H2O + Nicotinamide adenine dinucleotide + Ammonium  (cytosol)
   Genes: WP_026883134.1

Citrate cycle (TCA cycle)
1. Isocitrate dehydrogenase (NAD), EC 1.1.1.41
   Isocitrate + Nicotinamide adenine dinucleotide <=> 2-Oxoglutarate + CO2 + Nicotinamide adenine dinucleotide - reduced  (cytosol)
   Genes: WP_026882836.1

Laminarine Metabolism
1. Laminaribiase
   H2O + Laminaribiose => 2 D-Glucose  (cytosol)
   Genes: WP_026883806.1

Photosynthesis
1. Mehler reaction, EC 1.6.3.2
   H+ + Nicotinamide adenine dinucleotide phosphate - reduced + 0.5 O2 => H2O + Nicotinamide adenine dinucleotide phosphate  (cytosol)
   Genes: WP_026882519.1

1 2 Propanediol Catabolism
1. Methylmalonate-semialdehyde dehydrogenase (propanol), EC 1.2.1.87
   Coenzyme A + Nicotinamide adenine dinucleotide + Propanal <=> H+ + Nicotinamide adenine dinucleotide - reduced + Propanoyl-CoA  (cytosol)

Vitamins and Cofactor Biosynthesis
1. 5,10-methylenetetrahydrofolate reductase (FADH2), EC 1.7.99.5
   Flavin adenine dinucleotide reduced + H+ + 5,10-Methylenetetrahydrofolate => 5-Methyltetrahydrofolate + Flavin adenine dinucleotide oxidized  (cytosol)
2. Phosphopantothenate-cysteine ligase, EC 6.3.2.5
   D-4'-Phosphopantothenate + CTP + L-Cysteine => N-((R)-4-Phosphopantothenoyl)-L-cysteine + CDP + H+ + Phosphate  (cytosol)
   Genes: WP_026884713.1

Nicotinate and nicotinamide metabolism
1. NAPRTase, EC 2.4.2.11
   H+ + Nicotinate + 5-Phospho-alpha-D-ribose 1-diphosphate => Nicotinate D-ribonucleotide + Diphosphate  (cytosol)
   Genes: WP_026882880.1

Biomass and maintenance functions
1. Nucleoside-triphosphatase (ATP), EC 3.6.4.9
   ATP + H2O => ADP + H+ + Phosphate  (cytosol)
   Genes: WP_026882151.1 or WP_026882341.1 or WP_026884879.1
2. ATP maintenance requirement, EC 3.6.1.15, 3.6.1.3, 3.6.1.5
   ATP + H2O => ADP + H+ + Phosphate  (cytosol)
   Genes: none (spontaneous)

Nitrate Reduction Pathway
1. Nitrite Reductase (hydroxylamine forming)
   5 H+ + Nitrite + 2 Ferredoxin (reduced form 4:2) => H2O + 2 Ferredoxin (oxidized form 4:2) + Hydroxylamine  (cytosol)

TCA cycle
1. Pyruvate carboxylase, EC 6.4.1.1
   ATP + Bicarbonate + Pyruvate => ADP + H+ + Oxaloacetate + Phosphate  (cytosol)
   Genes: WP_026882407.1

Phenylalanine metabolism
1. Phenylacetyl-CoA oxygenase/reductase
   H2 + O2 + Phenylacetyl-CoA => 1,2-Dihydroxy-1,2-dihydrophenylacetyl-CoA  (cytosol)

Propanoate metabolism
1. Propionyl-CoA carboxylase, EC 6.4.1.3
   ATP + Bicarbonate + Propanoyl-CoA => ADP + H+ + (S)-Methylmalonyl-CoA + Phosphate  (cytosol)

Respiration
1. Polyphosphate kinase
   ATP + Diphosphate => ADP + Inorganic triphosphate  (cytosol)
   Genes: WP_026883042.1 or WP_026884560.1
2. Polyphosphate kinase
   ATP + Phosphate => ADP + Diphosphate  (cytosol)
   Genes: WP_026883042.1

Starch metabolism
1. Pullulane hydrolysis by alpha-1,6 pullulanase and ?
   399 H2O + Pullulan (n=1200 repeat units, alpha-1,4 and alph-1,6 bounds) => 400 Maltotriose  (extracellular space)
   Genes: WP_026884210.1

Raffinose Metabolism
1. Raffinose hydrolyzing enzyme, EC 3.2.1.26
   H2O + Raffinose => D-Fructose + Melibiose  (cytosol)
   Genes: WP_026881749.1 or WP_026884095.1

Alternate Carbon source
1. Raffinose hydrolase, EC 3.2.1.26
   H2O + Raffinose => D-Fructose + Melibiose  (periplasm)
   Genes: WP_026881749.1 or WP_026884095.1

Pentose and glucuronate interconversions
1. Ribitol transport in via proton symporter
   H+ [extracellular space] + Ribitol [extracellular space] => H+ [cytosol] + Ribitol [cytosol]
2. Ribitol dehydrogenase, EC 1.1.1.56
   Nicotinamide adenine dinucleotide + Ribitol <=> H+ + Nicotinamide adenine dinucleotide - reduced + D-Ribulose  (cytosol)
   Genes: WP_026881575.1

Nucleotides
1. Sulfate adenylyltransferase, EC 2.7.7.4
   ATP + H+ + Sulfate => Adenosine 5'-phosphosulfate + Diphosphate  (cytosol)
   Genes: WP_026882144.1 and WP_026882145.1

Secondary transporters
1. D sorbitol transport in via proton symport
   H+ [extracellular space] + D-Sorbitol [extracellular space] => H+ [cytosol] + D-Sorbitol [cytosol]
   Genes: WP_026883117.1

Glycogen and sucrose metabolism
1. Sucrose phosphate synthase, EC 2.4.1.14
   D-Fructose 6-phosphate + UDPglucose => H+ + Sucrose 6-phosphate + UDP  (cytosol)

Lipopolysaccharide biosynthesis
1. DTDP-4-dehydrorhamnose reductase, EC 1.1.1.133
   DTDP-L-rhamnose + Nicotinamide adenine dinucleotide phosphate <=> DTDP-4-dehydro-6-deoxy-L-mannose + H+ + Nicotinamide adenine dinucleotide phosphate - reduced  (cytosol)
   Genes: WP_026884417.1

ATP-driven transport
1. L-threonine transport via ABC system
   ATP [cytosol] + H2O [cytosol] + L-Threonine [extracellular space] => ADP [cytosol] + H+ [cytosol] + Phosphate [cytosol] + L-Threonine [cytosol]
   Genes: WP_026882670.1 and WP_026882671.1 and WP_026882673.1 and WP_026882674.1 and WP_051624165.1

Glycine, serine, alanine, and threonine metabolism
1. Threonine aldolase, EC 4.1.2.5
   L-Threonine => Acetaldehyde + Glycine  (cytosol)
   Genes: WP_026882215.1

Thiamine metabolism
1. Thiaminase, EC 3.5.99.2
   H2O + Thiamin => 4-Amino-5-hydroxymethyl-2-methylpyrimidine + 4-Methyl-5-(2-hydroxyethyl)-thiazole + H+  (cytosol)

Tryptophan metabolism
1. Tryptophan transaminase, EC 2.6.1.27
   2-Oxoglutarate + L-Tryptophan <=> L-Glutamate + Indolepyruvate  (cytosol)
   Genes: WP_026882742.1 or WP_026884119.1 or WP_084156519.1 or WP_084156542.1

Aminosugar metabolism
1. UDP-N-acetyl-D-glucosamine 2-epimerase (Hydrolysis), EC 5.1.3.7
   H2O + UDP-N-acetyl-D-glucosamine => N-Acetyl-D-mannosamine + H+ + UDP  (cytosol)
   Genes: WP_026882103.1 or WP_026882560.1